Pyrimidine metabolism - Nostoc linckia
KEGG pathway nlk00240
Organism: Nostoc linckia (Prokaryotes > Bacteria > Cyanobacteriota > Nostoc)
Genes are placed on KEGG's reference pathway by orthology. The organism may not use every step.
Only part of this genome's gene assignments is listed here.
Class: Metabolism > Nucleotide metabolism

Reactions:
  N-Carbamoyl-L-aspartate <=> (S)-Dihydroorotate. (S)-Dihydroorotate + H2O <=> N-Carbamoyl-L-aspartate (R01993, EC 3.5.2.3). Catalysed by dihydroorotase: NIES25_63020.
  dUDP <=> dUTP. ATP + dUDP <=> ADP + dUTP (R02331, EC 2.7.4.6). Catalysed by nucleoside-diphosphate kinase: NIES25_23320.
  dTMP => dTDP. ATP + dTMP <=> ADP + dTDP (R02094, EC 2.7.4.9). Catalysed by dTMP kinase: NIES25_17980.
  dTDP <=> dTTP. ATP + dTDP <=> ADP + dTTP (R02093, EC 2.7.4.6). Catalysed by nucleoside-diphosphate kinase: NIES25_23320.
  UDP <=> UTP. ATP + UDP <=> ADP + UTP (R00156, EC 2.7.4.6). Catalysed by nucleoside-diphosphate kinase: NIES25_23320.
  CTP <=> CDP. ATP + CDP <=> ADP + CTP (R00570, EC 2.7.4.6). Catalysed by nucleoside-diphosphate kinase: NIES25_23320.
  Uracil => UMP. UMP + Diphosphate <=> Uracil + 5-Phospho-alpha-D-ribose 1-diphosphate (R00966, EC 2.4.2.9). Catalysed by pyrimidine operon attenuation protein / uracil phosphoribosyltransferase: NIES25_51250.
  UMP => Uridine. UMP + H2O <=> Uridine + Orthophosphate (R00963, EC 3.1.3.5). Catalysed by 5'/3'-nucleotidase: NIES25_00880, NIES25_12780.
  dUMP => dUDP. ATP + dUMP <=> ADP + dUDP (R02098, EC 2.7.4.9). Catalysed by dTMP kinase: NIES25_17980.
  dUMP => Deoxyuridine. dUMP + H2O <=> Deoxyuridine + Orthophosphate (R02102, EC 3.1.3.5). Catalysed by 5'/3'-nucleotidase: NIES25_00880, NIES25_12780.
  dTMP => Thymidine. dTMP + H2O <=> Thymidine + Orthophosphate (R01569, EC 3.1.3.5). Catalysed by 5'/3'-nucleotidase: NIES25_00880, NIES25_12780.
  dTTP => dTMP. dTTP + H2O <=> dTMP + Diphosphate (R11323, EC 3.6.1.-). Catalysed by nucleoside triphosphate pyrophosphatase: NIES25_25440.
  UTP => UMP. UTP + H2O <=> UMP + Diphosphate (R00662, EC 3.6.1.-). Catalysed by nucleoside triphosphate pyrophosphatase: NIES25_25440.
  CTP => CMP. CTP + H2O <=> CMP + Diphosphate (R00515, EC 3.6.1.-). Catalysed by nucleoside triphosphate pyrophosphatase: NIES25_25440.
  CMP => Cytidine. CMP + H2O <=> Cytidine + Orthophosphate (R00511, EC 3.1.3.5). Catalysed by 5'/3'-nucleotidase: NIES25_00880, NIES25_12780.
  dCDP <=> dCTP. ATP + dCDP <=> ADP + dCTP (R02326, EC 2.7.4.6). Catalysed by nucleoside-diphosphate kinase: NIES25_23320.
  dCMP => Deoxycytidine. dCMP + H2O <=> Deoxycytidine + Orthophosphate (R01664, EC 3.1.3.5). Catalysed by 5'/3'-nucleotidase: NIES25_00880, NIES25_12780.
  2'-Deoxy-5-hydroxymethylcytidine-5'-diphosphate => 2'-Deoxy-5-hydroxymethylcytidine-5'-triphosphate. 2'-Deoxy-5-hydroxymethylcytidine-5'-diphosphate + ATP <=> 2'-Deoxy-5-hydroxymethylcytidine-5'-triphosphate + ADP (R00139, EC 2.7.4.6). Catalysed by nucleoside-diphosphate kinase: NIES25_23320.
  3'-UMP => Uridine. 3'-UMP + H2O <=> Uridine + Orthophosphate (R01877, EC 3.1.3.6). Catalysed by 5'/3'-nucleotidase: NIES25_00880, NIES25_12780.
  3'-CMP => Cytidine. 3'-CMP + H2O <=> Cytidine + Orthophosphate (R02370, EC 3.1.3.6). Catalysed by 5'/3'-nucleotidase: NIES25_00880, NIES25_12780.
